Organism: Lolium perenne
Source: MapMan bin assignment (PLAZA 5.0)

Genes assigned to this bin (2):
- V3.Lp_chr4_0G24358
- V3.Lp_chr7_0.1G4072

MapMan bin: RNA processing > RNA modification > N6-threonylcarbamoylation > threonylcarbamoyl-AMP synthase (SUA5)
Identifier: 16.5.2.1
Parent bin: RNA processing > RNA modification > N6-threonylcarbamoylation
